Organism: Candidatus Nitrosocosmicus arcticus. Proteins placed by automatic annotation (unreviewed entries).

Sub-pathway: L-leucine from 3-methyl-2-oxobutanoate
Step 2 of 4: 3-isopropylmalate dehydratase (EC 4.2.1.33). Genes: leuC2 (NARC_210002, A0A557SR29), leuD1 (NARC_130032, A0A557SSV7), leuC1 (NARC_130031, A0A557SSW9)
  (2R,3S)-3-isopropylmalate = (2S)-2-isopropylmalate [RHEA:32287]
Step 4 of 4: branched-chain-amino-acid transaminase (EC 2.6.1.42). Genes: ilvE2 (NARC_150081, A0A557SS98)
  L-leucine + 2-oxoglutarate = 4-methyl-2-oxopentanoate + L-glutamate [RHEA:18321]
  L-valine + 2-oxoglutarate = 3-methyl-2-oxobutanoate + L-glutamate [RHEA:24813]
  L-isoleucine + 2-oxoglutarate = (S)-3-methyl-2-oxopentanoate + L-glutamate [RHEA:24801]
Step 4 of 4: branched-chain-amino-acid transaminase (EC 2.6.1.42). Genes: ilvE1 (NARC_50035, A0A557SW68)
  L-isoleucine + 2-oxoglutarate = (S)-3-methyl-2-oxopentanoate + L-glutamate [RHEA:24801]
  L-leucine + 2-oxoglutarate = 4-methyl-2-oxopentanoate + L-glutamate [RHEA:18321]
  L-valine + 2-oxoglutarate = 3-methyl-2-oxobutanoate + L-glutamate [RHEA:24813]

Pathway: L-leucine biosynthesis (amino-acid biosynthesis) in Candidatus Nitrosocosmicus arcticus.
